A KEGG organism pathway
Organism: Burkholderia gladioli ATCC 10248 (Prokaryotes > Bacteria > Betaproteobacteria > Burkholderia)
The steps and any description are KEGG's general ones. This genome's genes are matched to them by orthology.

Reactions
* Trinitrotoluene => 4-Hydroxylamino-2,6-dinitrotoluene. Trinitrotoluene + 2 NADPH + 2 H+ <=> 4-Hydroxylamino-2,6-dinitrotoluene + 2 NADP+ + H2O (R08014, EC 1.-.-.-). Catalysed by nitroreductase / dihydropteridine reductase: nfnB (BM43_6872); N-ethylmaleimide reductase: BM43_3789, BM43_6590, BM43_4635, BM43_2764, BM43_5440, morB (BM43_7521).
* Trinitrotoluene => 4-Hydroxylamino-2,6-dinitrotoluene. Trinitrotoluene + 2 NADH + 2 H+ <=> 4-Hydroxylamino-2,6-dinitrotoluene + 2 NAD+ + H2O (R08017, EC 1.-.-.-). Catalysed by nitroreductase / dihydropteridine reductase: nfnB; N-ethylmaleimide reductase: BM43_3789, BM43_6590, BM43_4635, BM43_2764, BM43_5440, morB.
* Trinitrotoluene => 2-Hydroxylamino-4,6-dinitrotoluene. Trinitrotoluene + 2 NADH + 2 H+ <=> 2-Hydroxylamino-4,6-dinitrotoluene + 2 NAD+ + H2O (R08042, EC 1.-.-.-). Catalysed by nitroreductase / dihydropteridine reductase: nfnB; N-ethylmaleimide reductase: BM43_3789, BM43_6590, BM43_4635, BM43_2764, BM43_5440, morB.

Compounds on the reference map, across all species
4-Cresol; (S)-Methylmalonate semialdehyde; 2,4-Dinitrotoluene; 2,4-Diaminotoluene; Trinitrotoluene; 4-Hydroxylamino-2,6-dinitrotoluene; 2-Hydroxylamino-4,6-dinitrotoluene; 4-Amino-2,6-dinitrotoluene; 2-Amino-4,6-dinitrotoluene; 2,4-Diamino-6-nitrotoluene; 2,6-Diamino-4-nitrotoluene; 2-Amino-4-nitrotoluene; 2,4-Diamino-6-hydroxylaminotoluene; 2,4,6-Triaminotoluene; 2,4,6-Trihydroxytoluene; 2,4-Dihydroxylamino-6-nitrotoluene; 4-Amino-2-hydroxylamino-6-nitrotoluene; 4,4',6,6'-Tetranitro-2,2'-azoxytoluene; 2,4',6,6'-Tetranitro-2',4-azoxytoluene; 2,2',6,6'-Tetranitro-4,4'-azoxytoluene; 2-Amino-5-hydroxyl-4-hydroxylamino-6-nitrotoluene; 4-Acetamido-2-amino-6-nitrotoluene; 4-Methyl-5-nitrocatechol; 2-Hydroxy-5-methylquinone; 2,4,5-Trihydroxytoluene; cis,cis-2,4-Dihydroxy-5-methyl-6-oxo-2,4-hexadienoate; 4-Amino-2-nitrotoluene

The pathway described above: Nitrotoluene degradation - Burkholderia gladioli ATCC 10248
KEGG pathway bgo00633
Class: Metabolism > Xenobiotics biodegradation and metabolism

Related pathways
* Valine, leucine and isoleucine degradation; Toluene degradation
